One subsystem of AGORA2 Clostridium paraputrificum ERR1022469, a genome-scale metabolic model of Clostridium paraputrificum ERR1022469, version 2.01: 158 reactions and 357 genes (part 1 of 2).

1. Acetaldehyde Reversible Transport
   Acetaldehyde [extracellular space] <-> Acetaldehyde [cytosol]
   MetaNetX MNXR95212

2. N-acetylglucosamine transport via proton symport irreversible
   N-acetyl-D-glucosamine [extracellular space] + H+ [extracellular space] -> N-acetyl-D-glucosamine [cytosol] + H+ [cytosol]

3. N-Acetyl-D-glucosamine transport via PEP:Pyr PTS, EC 2.7.1.69
   N-acetyl-D-glucosamine [extracellular space] + Phosphoenolpyruvate [cytosol] -> N-acetyl-D-glucosamine 6-phosphate(2-) [cytosol] + Pyruvate [cytosol]
   Genes: (ERR1022469.contigs.RAST.CDS.5945 or ERR1022469.contigs.RAST.CDS.1298) and (ERR1022469.contigs.RAST.CDS.1402 or ERR1022469.contigs.RAST.CDS.976 or ERR1022469.contigs.RAST.CDS.4917 or ERR1022469.contigs.RAST.CDS.4915 or ERR1022469.contigs.RAST.CDS.1050) and unknown gene and (ERR1022469.contigs.RAST.CDS.1050 or ERR1022469.contigs.RAST.CDS.4915 or ERR1022469.contigs.RAST.CDS.4917 or ERR1022469.contigs.RAST.CDS.976 or ERR1022469.contigs.RAST.CDS.1402)
   MetaNetX MNXR81468

4. acetate transporter
   Acetate [extracellular space] <-> Acetate [cytosol]

5. Adenosylcobalamin transport via ABC system
   Adenosylcobalamin [extracellular space] + ATP [cytosol] + H2O [cytosol] -> Adenosylcobalamin [cytosol] + ADP [cytosol] + H+ [cytosol] + phosphate [cytosol]
   Genes: (ERR1022469.contigs.RAST.CDS.2937 or ERR1022469.contigs.RAST.CDS.6015 or ERR1022469.contigs.RAST.CDS.6659) and (ERR1022469.contigs.RAST.CDS.6657 or ERR1022469.contigs.RAST.CDS.2939) and (ERR1022469.contigs.RAST.CDS.2938 or ERR1022469.contigs.RAST.CDS.6658 or ERR1022469.contigs.RAST.CDS.6014)
   MetaNetX MNXR79875

6. L-alanyl-L-aspartate transport via ABC system
   L-alanyl-L-aspartate [extracellular space] + ATP [cytosol] + H2O [cytosol] -> ADP [cytosol] + L-alanyl-L-aspartate [cytosol] + H+ [cytosol] + phosphate [cytosol]
   Genes: (ERR1022469.contigs.RAST.CDS.692 or ERR1022469.contigs.RAST.CDS.766 or ERR1022469.contigs.RAST.CDS.1246 or ERR1022469.contigs.RAST.CDS.774 or ERR1022469.contigs.RAST.CDS.69) or (ERR1022469.contigs.RAST.CDS.1244 or ERR1022469.contigs.RAST.CDS.67 or ERR1022469.contigs.RAST.CDS.764 or ERR1022469.contigs.RAST.CDS.690) or (ERR1022469.contigs.RAST.CDS.773 or ERR1022469.contigs.RAST.CDS.1245 or ERR1022469.contigs.RAST.CDS.68 or ERR1022469.contigs.RAST.CDS.691 or ERR1022469.contigs.RAST.CDS.765) or (ERR1022469.contigs.RAST.CDS.772 or ERR1022469.contigs.RAST.CDS.5172 or ERR1022469.contigs.RAST.CDS.1242 or ERR1022469.contigs.RAST.CDS.688 or ERR1022469.contigs.RAST.CDS.4512 or ERR1022469.contigs.RAST.CDS.65 or ERR1022469.contigs.RAST.CDS.767)
   MetaNetX MNXR66728

7. L-alanyl-L-glutamine transport via ABC system
   L-alanyl-L-glutamine [extracellular space] + ATP [cytosol] + H2O [cytosol] -> ADP [cytosol] + L-alanyl-L-glutamine [cytosol] + H+ [cytosol] + phosphate [cytosol]
   Genes: (ERR1022469.contigs.RAST.CDS.69 or ERR1022469.contigs.RAST.CDS.774 or ERR1022469.contigs.RAST.CDS.1246 or ERR1022469.contigs.RAST.CDS.766 or ERR1022469.contigs.RAST.CDS.692) or (ERR1022469.contigs.RAST.CDS.690 or ERR1022469.contigs.RAST.CDS.67 or ERR1022469.contigs.RAST.CDS.764 or ERR1022469.contigs.RAST.CDS.1244) or (ERR1022469.contigs.RAST.CDS.773 or ERR1022469.contigs.RAST.CDS.1245 or ERR1022469.contigs.RAST.CDS.765 or ERR1022469.contigs.RAST.CDS.68 or ERR1022469.contigs.RAST.CDS.691) or (ERR1022469.contigs.RAST.CDS.5172 or ERR1022469.contigs.RAST.CDS.1242 or ERR1022469.contigs.RAST.CDS.772 or ERR1022469.contigs.RAST.CDS.4512 or ERR1022469.contigs.RAST.CDS.65 or ERR1022469.contigs.RAST.CDS.767 or ERR1022469.contigs.RAST.CDS.688)
   MetaNetX MNXR66733

8. L-alanyl-L-glutamate transport via ABC system
   L-alanyl-L-glutamate [extracellular space] + ATP [cytosol] + H2O [cytosol] -> ADP [cytosol] + L-alanyl-L-glutamate [cytosol] + H+ [cytosol] + phosphate [cytosol]
   Genes: (ERR1022469.contigs.RAST.CDS.766 or ERR1022469.contigs.RAST.CDS.1246 or ERR1022469.contigs.RAST.CDS.774 or ERR1022469.contigs.RAST.CDS.69 or ERR1022469.contigs.RAST.CDS.692) or (ERR1022469.contigs.RAST.CDS.1244 or ERR1022469.contigs.RAST.CDS.764 or ERR1022469.contigs.RAST.CDS.67 or ERR1022469.contigs.RAST.CDS.690) or (ERR1022469.contigs.RAST.CDS.773 or ERR1022469.contigs.RAST.CDS.1245 or ERR1022469.contigs.RAST.CDS.691 or ERR1022469.contigs.RAST.CDS.68 or ERR1022469.contigs.RAST.CDS.765) or (ERR1022469.contigs.RAST.CDS.5172 or ERR1022469.contigs.RAST.CDS.1242 or ERR1022469.contigs.RAST.CDS.772 or ERR1022469.contigs.RAST.CDS.4512 or ERR1022469.contigs.RAST.CDS.65 or ERR1022469.contigs.RAST.CDS.767 or ERR1022469.contigs.RAST.CDS.688)
   MetaNetX MNXR27782

9. L-alanylglycine transport via ABC system
   L-alanylglycine [extracellular space] + ATP [cytosol] + H2O [cytosol] -> ADP [cytosol] + L-alanylglycine [cytosol] + H+ [cytosol] + phosphate [cytosol]
   Genes: (ERR1022469.contigs.RAST.CDS.1246 or ERR1022469.contigs.RAST.CDS.774 or ERR1022469.contigs.RAST.CDS.69 or ERR1022469.contigs.RAST.CDS.766 or ERR1022469.contigs.RAST.CDS.692) or (ERR1022469.contigs.RAST.CDS.690 or ERR1022469.contigs.RAST.CDS.764 or ERR1022469.contigs.RAST.CDS.67 or ERR1022469.contigs.RAST.CDS.1244) or (ERR1022469.contigs.RAST.CDS.68 or ERR1022469.contigs.RAST.CDS.691 or ERR1022469.contigs.RAST.CDS.765 or ERR1022469.contigs.RAST.CDS.1245 or ERR1022469.contigs.RAST.CDS.773) or (ERR1022469.contigs.RAST.CDS.688 or ERR1022469.contigs.RAST.CDS.4512 or ERR1022469.contigs.RAST.CDS.65 or ERR1022469.contigs.RAST.CDS.767 or ERR1022469.contigs.RAST.CDS.772 or ERR1022469.contigs.RAST.CDS.5172 or ERR1022469.contigs.RAST.CDS.1242)
   MetaNetX MNXR66734

10. L-alanyl-L-histidine transport via ABC system
   L-alanyl-L-histidine [extracellular space] + ATP [cytosol] + H2O [cytosol] -> ADP [cytosol] + L-alanyl-L-histidine [cytosol] + H+ [cytosol] + phosphate [cytosol]
   Genes: (ERR1022469.contigs.RAST.CDS.692 or ERR1022469.contigs.RAST.CDS.766 or ERR1022469.contigs.RAST.CDS.774 or ERR1022469.contigs.RAST.CDS.1246 or ERR1022469.contigs.RAST.CDS.69) or (ERR1022469.contigs.RAST.CDS.690 or ERR1022469.contigs.RAST.CDS.67 or ERR1022469.contigs.RAST.CDS.764 or ERR1022469.contigs.RAST.CDS.1244) or (ERR1022469.contigs.RAST.CDS.1245 or ERR1022469.contigs.RAST.CDS.773 or ERR1022469.contigs.RAST.CDS.68 or ERR1022469.contigs.RAST.CDS.691 or ERR1022469.contigs.RAST.CDS.765) or (ERR1022469.contigs.RAST.CDS.688 or ERR1022469.contigs.RAST.CDS.4512 or ERR1022469.contigs.RAST.CDS.65 or ERR1022469.contigs.RAST.CDS.767 or ERR1022469.contigs.RAST.CDS.772 or ERR1022469.contigs.RAST.CDS.5172 or ERR1022469.contigs.RAST.CDS.1242)
   MetaNetX MNXR66735

11. L-alanyl-L-leucine transport via ABC system
   L-alanyl-L-leucine [extracellular space] + ATP [cytosol] + H2O [cytosol] -> ADP [cytosol] + L-alanyl-L-leucine [cytosol] + H+ [cytosol] + phosphate [cytosol]
   Genes: (ERR1022469.contigs.RAST.CDS.692 or ERR1022469.contigs.RAST.CDS.766 or ERR1022469.contigs.RAST.CDS.1246 or ERR1022469.contigs.RAST.CDS.774 or ERR1022469.contigs.RAST.CDS.69) or (ERR1022469.contigs.RAST.CDS.67 or ERR1022469.contigs.RAST.CDS.764 or ERR1022469.contigs.RAST.CDS.1244 or ERR1022469.contigs.RAST.CDS.690) or (ERR1022469.contigs.RAST.CDS.773 or ERR1022469.contigs.RAST.CDS.1245 or ERR1022469.contigs.RAST.CDS.765 or ERR1022469.contigs.RAST.CDS.691 or ERR1022469.contigs.RAST.CDS.68) or (ERR1022469.contigs.RAST.CDS.1242 or ERR1022469.contigs.RAST.CDS.5172 or ERR1022469.contigs.RAST.CDS.772 or ERR1022469.contigs.RAST.CDS.65 or ERR1022469.contigs.RAST.CDS.767 or ERR1022469.contigs.RAST.CDS.4512 or ERR1022469.contigs.RAST.CDS.688)
   MetaNetX MNXR66736

12. L-alanyl-L-threonine transport via ABC system
   L-alanyl-L-threonine [extracellular space] + ATP [cytosol] + H2O [cytosol] -> ADP [cytosol] + L-alanyl-L-threonine [cytosol] + H+ [cytosol] + phosphate [cytosol]
   Genes: (ERR1022469.contigs.RAST.CDS.766 or ERR1022469.contigs.RAST.CDS.69 or ERR1022469.contigs.RAST.CDS.774 or ERR1022469.contigs.RAST.CDS.1246 or ERR1022469.contigs.RAST.CDS.692) or (ERR1022469.contigs.RAST.CDS.1244 or ERR1022469.contigs.RAST.CDS.67 or ERR1022469.contigs.RAST.CDS.764 or ERR1022469.contigs.RAST.CDS.690) or (ERR1022469.contigs.RAST.CDS.691 or ERR1022469.contigs.RAST.CDS.68 or ERR1022469.contigs.RAST.CDS.765 or ERR1022469.contigs.RAST.CDS.773 or ERR1022469.contigs.RAST.CDS.1245) or (ERR1022469.contigs.RAST.CDS.1242 or ERR1022469.contigs.RAST.CDS.5172 or ERR1022469.contigs.RAST.CDS.772 or ERR1022469.contigs.RAST.CDS.65 or ERR1022469.contigs.RAST.CDS.767 or ERR1022469.contigs.RAST.CDS.4512 or ERR1022469.contigs.RAST.CDS.688)
   MetaNetX MNXR79909

13. L-Alanine Reversible Transport via Proton Symport
   L-alanine [extracellular space] + H+ [extracellular space] <-> L-alanine [cytosol] + H+ [cytosol]
   Genes: ERR1022469.contigs.RAST.CDS.6068 or ERR1022469.contigs.RAST.CDS.4609
   MetaNetX MNXR95704

14. Allatoin transport in via proton symport
   Allantoin [extracellular space] + H+ [extracellular space] <-> Allantoin [cytosol] + H+ [cytosol]
   Genes: ERR1022469.contigs.RAST.CDS.4249 or ERR1022469.contigs.RAST.CDS.1158 or ERR1022469.contigs.RAST.CDS.2467
   MetaNetX MNXR81660

15. arbutin transport via PEP:Pyr PTS
   Arbutin [extracellular space] + Phosphoenolpyruvate [cytosol] -> Arbutin 6-phosphate [cytosol] + Pyruvate [cytosol]
   Genes: unknown gene and (ERR1022469.contigs.RAST.CDS.5849 or ERR1022469.contigs.RAST.CDS.589 or ERR1022469.contigs.RAST.CDS.3723 or ERR1022469.contigs.RAST.CDS.2930 or ERR1022469.contigs.RAST.CDS.5610 or ERR1022469.contigs.RAST.CDS.1397 or ERR1022469.contigs.RAST.CDS.1756 or ERR1022469.contigs.RAST.CDS.2835 or ERR1022469.contigs.RAST.CDS.7040 or ERR1022469.contigs.RAST.CDS.4849 or ERR1022469.contigs.RAST.CDS.3695) and (ERR1022469.contigs.RAST.CDS.2835 or ERR1022469.contigs.RAST.CDS.7040 or ERR1022469.contigs.RAST.CDS.4849 or ERR1022469.contigs.RAST.CDS.3695 or ERR1022469.contigs.RAST.CDS.2930 or ERR1022469.contigs.RAST.CDS.3723 or ERR1022469.contigs.RAST.CDS.589 or ERR1022469.contigs.RAST.CDS.5849 or ERR1022469.contigs.RAST.CDS.1756 or ERR1022469.contigs.RAST.CDS.1397 or ERR1022469.contigs.RAST.CDS.5610) and (ERR1022469.contigs.RAST.CDS.4849 or ERR1022469.contigs.RAST.CDS.7040 or ERR1022469.contigs.RAST.CDS.3695 or ERR1022469.contigs.RAST.CDS.2835 or ERR1022469.contigs.RAST.CDS.1756 or ERR1022469.contigs.RAST.CDS.1397 or ERR1022469.contigs.RAST.CDS.5610 or ERR1022469.contigs.RAST.CDS.3723 or ERR1022469.contigs.RAST.CDS.2930 or ERR1022469.contigs.RAST.CDS.5849 or ERR1022469.contigs.RAST.CDS.589) and (ERR1022469.contigs.RAST.CDS.5945 or ERR1022469.contigs.RAST.CDS.1298)
   MetaNetX MNXR27756

16. L-arabinose transport via ABC system, EC 3.6.3.17
   L-arabinose [extracellular space] + ATP [cytosol] + H2O [cytosol] -> ADP [cytosol] + L-arabinose [cytosol] + H+ [cytosol] + phosphate [cytosol]
   Genes: (ERR1022469.contigs.RAST.CDS.1943 and (ERR1022469.contigs.RAST.CDS.2947 or ERR1022469.contigs.RAST.CDS.5143 or ERR1022469.contigs.RAST.CDS.1942) and (ERR1022469.contigs.RAST.CDS.2950 or ERR1022469.contigs.RAST.CDS.1941 or ERR1022469.contigs.RAST.CDS.2949)) or (ERR1022469.contigs.RAST.CDS.6249 or ERR1022469.contigs.RAST.CDS.941) or ERR1022469.contigs.RAST.CDS.4620 or ERR1022469.contigs.RAST.CDS.4621 or (unknown gene and ERR1022469.contigs.RAST.CDS.278 and unknown gene) or ERR1022469.contigs.RAST.CDS.4622
   MetaNetX MNXR774

17. L-aspartate transport via ABC system, EC 3.6.3.21
   L-aspartate [extracellular space] + ATP [cytosol] + H2O [cytosol] -> ADP [cytosol] + L-aspartate [cytosol] + H+ [cytosol] + phosphate [cytosol]
   Genes: unknown genes and ERR1022469.contigs.RAST.CDS.4695 and unknown gene
   MetaNetX MNXR872

18. Biotin transport via ABC system
   ATP [cytosol] + Biotin [extracellular space] + H2O [cytosol] -> ADP [cytosol] + Biotin [cytosol] + H+ [cytosol] + phosphate [cytosol]
   Genes: ERR1022469.contigs.RAST.CDS.6593 or ERR1022469.contigs.RAST.CDS.964 or ERR1022469.contigs.RAST.CDS.663
   MetaNetX MNXR27598

19. butanesulfonate transport via ABC system
   ATP [cytosol] + butanesulfonate [extracellular space] + H2O [cytosol] -> ADP [cytosol] + butanesulfonate [cytosol] + H+ [cytosol] + phosphate [cytosol]
   Genes: unknown gene and (ERR1022469.contigs.RAST.CDS.5891 or ERR1022469.contigs.RAST.CDS.5779) and unknown gene
   MetaNetX MNXR55116

20. Butyrate Transport via Proton Symport, Reversible
   Butyrate [extracellular space] + H+ [extracellular space] <-> Butyrate [cytosol] + H+ [cytosol]
   MetaNetX MNXR96353

21. Benzamide transport via proton symport
   Benzamide [extracellular space] + H+ [extracellular space] <-> Benzamide [cytosol] + H+ [cytosol]

22. beta-glucuronidase reaction product export Benzoate
   benzoate [cytosol] -> benzoate [extracellular space]

23. Lysine/Cadaverine antiporter
   1,5-Diaminopentane [cytosol] + H+ [extracellular space] + L-lysine [extracellular space] <-> 1,5-Diaminopentane [extracellular space] + H+ [cytosol] + L-lysine [cytosol]
   Genes: ERR1022469.contigs.RAST.CDS.447 or ERR1022469.contigs.RAST.CDS.2661
   MetaNetX MNXR1040

24. Calcium transport via proton antiport, irreversible
   calcium(2+) [extracellular space] + H+ [cytosol] -> calcium(2+) [cytosol] + H+ [extracellular space]
   Genes: ERR1022469.contigs.RAST.CDS.1926
   MetaNetX MNXR1036

25. Cob(1)alamin transport via ABC system, EC 3.6.3.33
   ATP [cytosol] + Cob(I)alamin [extracellular space] + H2O [cytosol] -> ADP [cytosol] + Cob(I)alamin [cytosol] + H+ [cytosol] + phosphate [cytosol]
   Genes: (ERR1022469.contigs.RAST.CDS.6657 or ERR1022469.contigs.RAST.CDS.2939) and unknown gene and (ERR1022469.contigs.RAST.CDS.6659 or ERR1022469.contigs.RAST.CDS.6015 or ERR1022469.contigs.RAST.CDS.2937) and (ERR1022469.contigs.RAST.CDS.6658 or ERR1022469.contigs.RAST.CDS.2938 or ERR1022469.contigs.RAST.CDS.6014)
   MetaNetX MNXR81871

26. Cob(II)alamin transport via ABC system
   ATP [cytosol] + Cob(II)alamin [extracellular space] + H2O [cytosol] -> ADP [cytosol] + Cob(II)alamin [cytosol] + H+ [cytosol] + phosphate [cytosol]
   Genes: (ERR1022469.contigs.RAST.CDS.2938 or ERR1022469.contigs.RAST.CDS.6658 or ERR1022469.contigs.RAST.CDS.6014) and (ERR1022469.contigs.RAST.CDS.6657 or ERR1022469.contigs.RAST.CDS.2939) and (ERR1022469.contigs.RAST.CDS.6015 or ERR1022469.contigs.RAST.CDS.2937 or ERR1022469.contigs.RAST.CDS.6659)
   MetaNetX MNXR79901

27. cadmium transport out via ABC system, EC 3.6.3.3, 3.6.3.46
   ATP [cytosol] + Cadmium [cytosol] + H2O [cytosol] -> ADP [cytosol] + Cadmium [extracellular space] + H+ [cytosol] + phosphate [cytosol]
   Genes: ERR1022469.contigs.RAST.CDS.258 or ERR1022469.contigs.RAST.CDS.2573 or ERR1022469.contigs.RAST.CDS.7098 or ERR1022469.contigs.RAST.CDS.471 or ERR1022469.contigs.RAST.CDS.4137 or ERR1022469.contigs.RAST.CDS.849
   MetaNetX MNXR19981

28. cellobiose transport via PEPPyr PTS
   cellobiose [extracellular space] + Phosphoenolpyruvate [cytosol] -> 6-Phospho-beta-D-glucosyl-(1,4)-D-glucose [cytosol] + Pyruvate [cytosol]
   Genes: ((ERR1022469.contigs.RAST.CDS.3808 or ERR1022469.contigs.RAST.CDS.7258 or ERR1022469.contigs.RAST.CDS.2701 or ERR1022469.contigs.RAST.CDS.5029 or ERR1022469.contigs.RAST.CDS.2152 or ERR1022469.contigs.RAST.CDS.350 or ERR1022469.contigs.RAST.CDS.5117 or ERR1022469.contigs.RAST.CDS.3170 or ERR1022469.contigs.RAST.CDS.477 or ERR1022469.contigs.RAST.CDS.1600 or ERR1022469.contigs.RAST.CDS.7138 or ERR1022469.contigs.RAST.CDS.2711) and (ERR1022469.contigs.RAST.CDS.3664 or ERR1022469.contigs.RAST.CDS.712 or ERR1022469.contigs.RAST.CDS.5257 or ERR1022469.contigs.RAST.CDS.2479 or ERR1022469.contigs.RAST.CDS.3111 or ERR1022469.contigs.RAST.CDS.6029 or ERR1022469.contigs.RAST.CDS.5391 or ERR1022469.contigs.RAST.CDS.2700 or ERR1022469.contigs.RAST.CDS.7139 or ERR1022469.contigs.RAST.CDS.3713 or ERR1022469.contigs.RAST.CDS.1892 or ERR1022469.contigs.RAST.CDS.5118 or ERR1022469.contigs.RAST.CDS.1354 or ERR1022469.contigs.RAST.CDS.556 or ERR1022469.contigs.RAST.CDS.7254 or ERR1022469.contigs.RAST.CDS.474 or ERR1022469.contigs.RAST.CDS.1602 or ERR1022469.contigs.RAST.CDS.629 or ERR1022469.contigs.RAST.CDS.3807 or ERR1022469.contigs.RAST.CDS.2154 or ERR1022469.contigs.RAST.CDS.3643 or ERR1022469.contigs.RAST.CDS.4843 or ERR1022469.contigs.RAST.CDS.2713)) or (ERR1022469.contigs.RAST.CDS.7140 or ERR1022469.contigs.RAST.CDS.1603 or ERR1022469.contigs.RAST.CDS.478 or ERR1022469.contigs.RAST.CDS.3645 or ERR1022469.contigs.RAST.CDS.3663 or ERR1022469.contigs.RAST.CDS.2153 or ERR1022469.contigs.RAST.CDS.3171 or ERR1022469.contigs.RAST.CDS.5119 or ERR1022469.contigs.RAST.CDS.2702 or ERR1022469.contigs.RAST.CDS.3806 or ERR1022469.contigs.RAST.CDS.2712 or ERR1022469.contigs.RAST.CDS.5256)
   MetaNetX MNXR66727

29. L-cysteinylglycine transport via ABC system
   ATP [cytosol] + L-cysteinylglycine [extracellular space] + H2O [cytosol] -> ADP [cytosol] + L-cysteinylglycine [cytosol] + H+ [cytosol] + phosphate [cytosol]
   Genes: (ERR1022469.contigs.RAST.CDS.766 or ERR1022469.contigs.RAST.CDS.774 or ERR1022469.contigs.RAST.CDS.1246 or ERR1022469.contigs.RAST.CDS.69 or ERR1022469.contigs.RAST.CDS.692) or (ERR1022469.contigs.RAST.CDS.764 or ERR1022469.contigs.RAST.CDS.67 or ERR1022469.contigs.RAST.CDS.1244 or ERR1022469.contigs.RAST.CDS.690) or (ERR1022469.contigs.RAST.CDS.68 or ERR1022469.contigs.RAST.CDS.691 or ERR1022469.contigs.RAST.CDS.765 or ERR1022469.contigs.RAST.CDS.773 or ERR1022469.contigs.RAST.CDS.1245) or (ERR1022469.contigs.RAST.CDS.5172 or ERR1022469.contigs.RAST.CDS.1242 or ERR1022469.contigs.RAST.CDS.772 or ERR1022469.contigs.RAST.CDS.4512 or ERR1022469.contigs.RAST.CDS.767 or ERR1022469.contigs.RAST.CDS.65 or ERR1022469.contigs.RAST.CDS.688)
   MetaNetX MNXR1130

30. choline transport via proton symport, reversible
   Choline [extracellular space] + H+ [extracellular space] <-> Choline [cytosol] + H+ [cytosol]
   MetaNetX MNXR1146

31. CO2 Transporter via Diffusion
   CO2 [extracellular space] <-> CO2 [cytosol]
   MetaNetX MNXR96810

32. cobalt transport in/out via permease (no H+)
   Co2+ [cytosol] <-> Co2+ [extracellular space]
   Genes: ERR1022469.contigs.RAST.CDS.136 or ERR1022469.contigs.RAST.CDS.3937
   MetaNetX MNXR82021

33. chromate transport out via proton antiport
   chromate [cytosol] + H+ [extracellular space] <-> chromate [extracellular space] + H+ [cytosol]
   Genes: ERR1022469.contigs.RAST.CDS.5946 or ERR1022469.contigs.RAST.CDS.5947 or ERR1022469.contigs.RAST.CDS.5427 or ERR1022469.contigs.RAST.CDS.3894 or ERR1022469.contigs.RAST.CDS.5428
   MetaNetX MNXR79905

34. cytosine transport in via proton symport
   cytosine [extracellular space] + H+ [extracellular space] -> cytosine [cytosol] + H+ [cytosol]
   Genes: ERR1022469.contigs.RAST.CDS.4249 or ERR1022469.contigs.RAST.CDS.1158 or ERR1022469.contigs.RAST.CDS.2467

35. D-Alanine Transport via Proton Symport
   D-alanine [extracellular space] + H+ [extracellular space] <-> D-alanine [cytosol] + H+ [cytosol]
   Genes: ERR1022469.contigs.RAST.CDS.6068 or ERR1022469.contigs.RAST.CDS.4609
   MetaNetX MNXR97135

36. M-diaminopimelic acid ABC transport
   meso-2,6-Diaminoheptanedioate [extracellular space] + ATP [cytosol] + H2O [cytosol] -> meso-2,6-Diaminoheptanedioate [cytosol] + ADP [cytosol] + H+ [cytosol] + phosphate [cytosol]
   MetaNetX MNXR1433

37. 2-dehydro-3-deoxy-D-gluconate transport via proton symport, reversible
   2-Dehydro-3-deoxy-D-gluconate [extracellular space] + H+ [extracellular space] <-> 2-Dehydro-3-deoxy-D-gluconate [cytosol] + H+ [cytosol]
   Genes: ERR1022469.contigs.RAST.CDS.4851
   MetaNetX MNXR1483

38. Dextrin uptake via ABC transporter
   ATP [cytosol] + Dextrin [extracellular space] + H2O [cytosol] -> ADP [cytosol] + Dextrin [cytosol] + H+ [cytosol] + phosphate [cytosol]

39. Deoxyribose transport via ABC system
   ATP [cytosol] + 2-deoxy-D-ribose [extracellular space] + H2O [cytosol] -> ADP [cytosol] + 2-deoxy-D-ribose [cytosol] + H+ [cytosol] + phosphate [cytosol]
   Genes: ERR1022469.contigs.RAST.CDS.3537 and ERR1022469.contigs.RAST.CDS.3539 and ERR1022469.contigs.RAST.CDS.3540 and ERR1022469.contigs.RAST.CDS.3538
   MetaNetX MNXR53371

40. D-Lactate Transport via Proton Symport
   H+ [extracellular space] + D-lactate [extracellular space] <-> H+ [cytosol] + D-lactate [cytosol]
   MetaNetX MNXR97838

41. Ethanolamine transport in via proton symport
   Ethanolamine [extracellular space] + H+ [extracellular space] -> Ethanolamine [cytosol] + H+ [cytosol]
   Genes: ERR1022469.contigs.RAST.CDS.3165
   MetaNetX MNXR1925

42. ethanesulfonate transport via ABC system
   ATP [cytosol] + ethanesulfonate [extracellular space] + H2O [cytosol] -> ADP [cytosol] + ethanesulfonate [cytosol] + H+ [cytosol] + phosphate [cytosol]
   Genes: unknown gene and (ERR1022469.contigs.RAST.CDS.5891 or ERR1022469.contigs.RAST.CDS.5779) and unknown gene
   MetaNetX MNXR68817

43. ethanol reversible transport via proton symport
   Ethanol [extracellular space] + H+ [extracellular space] <-> Ethanol [cytosol] + H+ [cytosol]

44. Fucose 1-phosphate transport via phosphate antiport
   L-Fucose 1-phosphate [extracellular space] + 2 phosphate [cytosol] <-> L-Fucose 1-phosphate [cytosol] + 2 phosphate [extracellular space]
   Genes: ERR1022469.contigs.RAST.CDS.483
   MetaNetX MNXR2335

45. iron (II) transport via ABC system
   ATP [cytosol] + Fe2+ [extracellular space] + H2O [cytosol] -> ADP [cytosol] + Fe2+ [cytosol] + H+ [cytosol] + phosphate [cytosol]
   Genes: ERR1022469.contigs.RAST.CDS.4174 or ERR1022469.contigs.RAST.CDS.5402 or ERR1022469.contigs.RAST.CDS.6624 or ERR1022469.contigs.RAST.CDS.3534 or ERR1022469.contigs.RAST.CDS.3308 or ERR1022469.contigs.RAST.CDS.5227
   MetaNetX MNXR2211

46. iron (III) transport via ABC system, EC 3.6.3.30
   ATP [cytosol] + Fe3+ [extracellular space] + H2O [cytosol] -> ADP [cytosol] + Fe3+ [cytosol] + H+ [cytosol] + phosphate [cytosol]
   MetaNetX MNXR2227

47. Ferrichrome transport via ABC module
   ATP [cytosol] + Ferrichrome [extracellular space] + H2O [cytosol] -> ADP [cytosol] + Ferrichrome [cytosol] + H+ [cytosol] + phosphate [cytosol]
   Genes: unknown genes and (ERR1022469.contigs.RAST.CDS.3504 or ERR1022469.contigs.RAST.CDS.4863) and unknown gene
   MetaNetX MNXR2233

48. formate transport in via proton symport
   Formate [extracellular space] + H+ [extracellular space] <-> Formate [cytosol] + H+ [cytosol]
   Genes: ERR1022469.contigs.RAST.CDS.1053 or ERR1022469.contigs.RAST.CDS.1032
   MetaNetX MNXR2278

49. D-fructose transport via PEP:Pyr PTS
   D-Fructose [extracellular space] + Phosphoenolpyruvate [cytosol] -> D-Fructose 1-phosphate [cytosol] + Pyruvate [cytosol]
   Genes: (ERR1022469.contigs.RAST.CDS.1298 or ERR1022469.contigs.RAST.CDS.5945) and (ERR1022469.contigs.RAST.CDS.4097 or ERR1022469.contigs.RAST.CDS.5983 or ERR1022469.contigs.RAST.CDS.2799) and (ERR1022469.contigs.RAST.CDS.4097 or ERR1022469.contigs.RAST.CDS.174 or ERR1022469.contigs.RAST.CDS.5983 or ERR1022469.contigs.RAST.CDS.2799) and (ERR1022469.contigs.RAST.CDS.5983 or ERR1022469.contigs.RAST.CDS.4097 or ERR1022469.contigs.RAST.CDS.172) and unknown gene
   MetaNetX MNXR82881

50. fumarate irreversible transport via symport
   Fumarate [extracellular space] + H+ [extracellular space] -> Fumarate [cytosol] + H+ [cytosol]

51. Glucose-6-phosphate transport via phosphate antiport
   D-Glucose 6-phosphate [extracellular space] + 2 phosphate [cytosol] -> D-Glucose 6-phosphate [cytosol] + 2 phosphate [extracellular space]
   Genes: ERR1022469.contigs.RAST.CDS.483
   MetaNetX MNXR69086

52. Galactitol transport via PEP:Pyr PTS
   galactitol [extracellular space] + Phosphoenolpyruvate [cytosol] -> Galactitol 1-phosphate [cytosol] + Pyruvate [cytosol]
   Genes: unknown gene and ERR1022469.contigs.RAST.CDS.1958 and ERR1022469.contigs.RAST.CDS.1957 and (ERR1022469.contigs.RAST.CDS.1298 or ERR1022469.contigs.RAST.CDS.5945) and ERR1022469.contigs.RAST.CDS.1959
   MetaNetX MNXR2532

53. D-galactose transport via ABC system, EC 3.6.3.17
   ATP [cytosol] + D-Galactose [extracellular space] + H2O [cytosol] -> ADP [cytosol] + D-Galactose [cytosol] + H+ [cytosol] + phosphate [cytosol]
   Genes: ERR1022469.contigs.RAST.CDS.435 and ERR1022469.contigs.RAST.CDS.434 and (ERR1022469.contigs.RAST.CDS.2307 or ERR1022469.contigs.RAST.CDS.2082 or ERR1022469.contigs.RAST.CDS.440 or ERR1022469.contigs.RAST.CDS.433 or ERR1022469.contigs.RAST.CDS.4627 or ERR1022469.contigs.RAST.CDS.2083)
   MetaNetX MNXR50923

54. D-glucosamine transport via PEP:Pyr PTS
   D-Glucosamine [extracellular space] + Phosphoenolpyruvate [cytosol] -> D-Glucosamine 6-phosphate [cytosol] + Pyruvate [cytosol]
   Genes: unknown gene and (ERR1022469.contigs.RAST.CDS.1298 or ERR1022469.contigs.RAST.CDS.5945)
   MetaNetX MNXR2545

55. Glycoaldehydye reversible transport
   glycolaldehyde [extracellular space] <-> glycolaldehyde [cytosol]
   MetaNetX MNXR2566

56. D-glucose transport via ABC system, EC 3.6.3.17
   ATP [cytosol] + D-glucose [extracellular space] + H2O [cytosol] -> ADP [cytosol] + D-glucose [cytosol] + H+ [cytosol] + phosphate [cytosol]
   Genes: ((ERR1022469.contigs.RAST.CDS.2947 or ERR1022469.contigs.RAST.CDS.5143 or ERR1022469.contigs.RAST.CDS.1942) and (ERR1022469.contigs.RAST.CDS.2949 or ERR1022469.contigs.RAST.CDS.1941 or ERR1022469.contigs.RAST.CDS.2950) and ERR1022469.contigs.RAST.CDS.1943) or (ERR1022469.contigs.RAST.CDS.941 or ERR1022469.contigs.RAST.CDS.6249)
   MetaNetX MNXR93922

57. D-glucose transport via PEP:Pyr PTS
   D-glucose [extracellular space] + Phosphoenolpyruvate [cytosol] -> D-Glucose 6-phosphate [cytosol] + Pyruvate [cytosol]
   Genes: ((ERR1022469.contigs.RAST.CDS.4916 or ERR1022469.contigs.RAST.CDS.698 or ERR1022469.contigs.RAST.CDS.699) and ERR1022469.contigs.RAST.CDS.698 and ERR1022469.contigs.RAST.CDS.698) or (ERR1022469.contigs.RAST.CDS.698 and ERR1022469.contigs.RAST.CDS.698 and unknown gene and (ERR1022469.contigs.RAST.CDS.1298 or ERR1022469.contigs.RAST.CDS.5945) and (ERR1022469.contigs.RAST.CDS.698 or ERR1022469.contigs.RAST.CDS.699 or ERR1022469.contigs.RAST.CDS.4916)) or ((ERR1022469.contigs.RAST.CDS.7435 or ERR1022469.contigs.RAST.CDS.3741 or ERR1022469.contigs.RAST.CDS.1100 or ERR1022469.contigs.RAST.CDS.1264 or ERR1022469.contigs.RAST.CDS.574 or ERR1022469.contigs.RAST.CDS.1626) and (ERR1022469.contigs.RAST.CDS.7435 or ERR1022469.contigs.RAST.CDS.3741 or ERR1022469.contigs.RAST.CDS.1100 or ERR1022469.contigs.RAST.CDS.1264 or ERR1022469.contigs.RAST.CDS.574 or ERR1022469.contigs.RAST.CDS.1626))
   MetaNetX MNXR93928

58. L-glutamine transport via ABC system, EC 3.6.3.21
   ATP [cytosol] + L-glutamine [extracellular space] + H2O [cytosol] -> ADP [cytosol] + L-glutamine [cytosol] + H+ [cytosol] + phosphate [cytosol]
   Genes: (ERR1022469.contigs.RAST.CDS.5767 or ERR1022469.contigs.RAST.CDS.1648 or ERR1022469.contigs.RAST.CDS.672) and (ERR1022469.contigs.RAST.CDS.4694 or ERR1022469.contigs.RAST.CDS.670 or ERR1022469.contigs.RAST.CDS.5107) and ERR1022469.contigs.RAST.CDS.670
   MetaNetX MNXR2704

59. Transport of L-Glutamine  via Sodium Symport, Reversible
   L-glutamine [extracellular space] + Sodium [extracellular space] -> L-glutamine [cytosol] + Sodium [cytosol]
   Genes: ERR1022469.contigs.RAST.CDS.2593
   MetaNetX MNXR100261

60. L-glutamate transport via ABC system, EC 3.6.3.21
   ATP [cytosol] + L-glutamate [extracellular space] + H2O [cytosol] -> ADP [cytosol] + L-glutamate [cytosol] + H+ [cytosol] + phosphate [cytosol]
   Genes: ERR1022469.contigs.RAST.CDS.4695 and unknown genes
   MetaNetX MNXR39726

61. L-glutamate transport via proton symport, reversible
   L-glutamate [extracellular space] + H+ [extracellular space] <-> L-glutamate [cytosol] + H+ [cytosol]
   Genes: ERR1022469.contigs.RAST.CDS.5110 or ERR1022469.contigs.RAST.CDS.5771 or ERR1022469.contigs.RAST.CDS.5362
   MetaNetX MNXR31615

62. Glycyl-L-asparagine transport via ABC system
   ATP [cytosol] + Glycyl-L-asparagine [extracellular space] + H2O [cytosol] -> ADP [cytosol] + Glycyl-L-asparagine [cytosol] + H+ [cytosol] + phosphate [cytosol]
   Genes: (ERR1022469.contigs.RAST.CDS.692 or ERR1022469.contigs.RAST.CDS.69 or ERR1022469.contigs.RAST.CDS.774 or ERR1022469.contigs.RAST.CDS.1246 or ERR1022469.contigs.RAST.CDS.766) or (ERR1022469.contigs.RAST.CDS.690 or ERR1022469.contigs.RAST.CDS.67 or ERR1022469.contigs.RAST.CDS.764 or ERR1022469.contigs.RAST.CDS.1244) or (ERR1022469.contigs.RAST.CDS.1245 or ERR1022469.contigs.RAST.CDS.773 or ERR1022469.contigs.RAST.CDS.765 or ERR1022469.contigs.RAST.CDS.68 or ERR1022469.contigs.RAST.CDS.691) or (ERR1022469.contigs.RAST.CDS.772 or ERR1022469.contigs.RAST.CDS.1242 or ERR1022469.contigs.RAST.CDS.5172 or ERR1022469.contigs.RAST.CDS.688 or ERR1022469.contigs.RAST.CDS.65 or ERR1022469.contigs.RAST.CDS.767 or ERR1022469.contigs.RAST.CDS.4512)
   MetaNetX MNXR66738

63. Glycyl-L-aspartate transport via ABC system
   ATP [cytosol] + Glycyl-L-aspartate [extracellular space] + H2O [cytosol] -> ADP [cytosol] + Glycyl-L-aspartate [cytosol] + H+ [cytosol] + phosphate [cytosol]
   Genes: (ERR1022469.contigs.RAST.CDS.692 or ERR1022469.contigs.RAST.CDS.766 or ERR1022469.contigs.RAST.CDS.69 or ERR1022469.contigs.RAST.CDS.1246 or ERR1022469.contigs.RAST.CDS.774) or (ERR1022469.contigs.RAST.CDS.690 or ERR1022469.contigs.RAST.CDS.764 or ERR1022469.contigs.RAST.CDS.67 or ERR1022469.contigs.RAST.CDS.1244) or (ERR1022469.contigs.RAST.CDS.773 or ERR1022469.contigs.RAST.CDS.1245 or ERR1022469.contigs.RAST.CDS.765 or ERR1022469.contigs.RAST.CDS.68 or ERR1022469.contigs.RAST.CDS.691) or (ERR1022469.contigs.RAST.CDS.688 or ERR1022469.contigs.RAST.CDS.4512 or ERR1022469.contigs.RAST.CDS.65 or ERR1022469.contigs.RAST.CDS.767 or ERR1022469.contigs.RAST.CDS.772 or ERR1022469.contigs.RAST.CDS.5172 or ERR1022469.contigs.RAST.CDS.1242)
   MetaNetX MNXR66732

64. Glycine betaine transport via ABC system
   ATP [cytosol] + glycine betaine [extracellular space] + H2O [cytosol] -> ADP [cytosol] + glycine betaine [cytosol] + H+ [cytosol] + phosphate [cytosol]
   Genes: (ERR1022469.contigs.RAST.CDS.2692 or ERR1022469.contigs.RAST.CDS.3288) or (ERR1022469.contigs.RAST.CDS.2693 or ERR1022469.contigs.RAST.CDS.3287)
   MetaNetX MNXR2744

65. sn-Glycerol 3-phosphate transport via ABC system, EC 3.6.3.20
   ATP [cytosol] + Glycerol 3-phosphate [extracellular space] + H2O [cytosol] -> ADP [cytosol] + Glycerol 3-phosphate [cytosol] + H+ [cytosol] + phosphate [cytosol]
   Genes: (ERR1022469.contigs.RAST.CDS.3749 or ERR1022469.contigs.RAST.CDS.2714 or ERR1022469.contigs.RAST.CDS.5144 or ERR1022469.contigs.RAST.CDS.1068) or ERR1022469.contigs.RAST.CDS.1067 or ERR1022469.contigs.RAST.CDS.1066
   MetaNetX MNXR2750

66. Gly-Cys ABC transporter
   ATP [cytosol] + Gly-Cys [extracellular space] + H2O [cytosol] -> ADP [cytosol] + Gly-Cys [cytosol] + H+ [cytosol] + phosphate [cytosol]
   Genes: (ERR1022469.contigs.RAST.CDS.692 or ERR1022469.contigs.RAST.CDS.69 or ERR1022469.contigs.RAST.CDS.774 or ERR1022469.contigs.RAST.CDS.1246 or ERR1022469.contigs.RAST.CDS.766) or (ERR1022469.contigs.RAST.CDS.1244 or ERR1022469.contigs.RAST.CDS.67 or ERR1022469.contigs.RAST.CDS.764 or ERR1022469.contigs.RAST.CDS.690) or (ERR1022469.contigs.RAST.CDS.773 or ERR1022469.contigs.RAST.CDS.1245 or ERR1022469.contigs.RAST.CDS.691 or ERR1022469.contigs.RAST.CDS.68 or ERR1022469.contigs.RAST.CDS.765) or (ERR1022469.contigs.RAST.CDS.65 or ERR1022469.contigs.RAST.CDS.767 or ERR1022469.contigs.RAST.CDS.4512 or ERR1022469.contigs.RAST.CDS.688 or ERR1022469.contigs.RAST.CDS.1242 or ERR1022469.contigs.RAST.CDS.5172 or ERR1022469.contigs.RAST.CDS.772)
   MetaNetX MNXR29608

67. Glycerol Transport via Channel
   Glycerol [cytosol] <-> Glycerol [extracellular space]
   Genes: ERR1022469.contigs.RAST.CDS.2388
   MetaNetX MNXR100343

68. Glycyl-L-glutamine transport via ABC system
   ATP [cytosol] + Glycyl-L-glutamine [extracellular space] + H2O [cytosol] -> ADP [cytosol] + Glycyl-L-glutamine [cytosol] + H+ [cytosol] + phosphate [cytosol]
   Genes: (ERR1022469.contigs.RAST.CDS.69 or ERR1022469.contigs.RAST.CDS.774 or ERR1022469.contigs.RAST.CDS.1246 or ERR1022469.contigs.RAST.CDS.766 or ERR1022469.contigs.RAST.CDS.692) or (ERR1022469.contigs.RAST.CDS.1244 or ERR1022469.contigs.RAST.CDS.764 or ERR1022469.contigs.RAST.CDS.67 or ERR1022469.contigs.RAST.CDS.690) or (ERR1022469.contigs.RAST.CDS.68 or ERR1022469.contigs.RAST.CDS.691 or ERR1022469.contigs.RAST.CDS.765 or ERR1022469.contigs.RAST.CDS.773 or ERR1022469.contigs.RAST.CDS.1245) or (ERR1022469.contigs.RAST.CDS.4512 or ERR1022469.contigs.RAST.CDS.767 or ERR1022469.contigs.RAST.CDS.65 or ERR1022469.contigs.RAST.CDS.688 or ERR1022469.contigs.RAST.CDS.5172 or ERR1022469.contigs.RAST.CDS.1242 or ERR1022469.contigs.RAST.CDS.772)
   MetaNetX MNXR66739

69. Glycyl-L-glutamate transport via ABC system
   ATP [cytosol] + Glycyl-L-glutamate [extracellular space] + H2O [cytosol] -> ADP [cytosol] + Glycyl-L-glutamate [cytosol] + H+ [cytosol] + phosphate [cytosol]
   Genes: (ERR1022469.contigs.RAST.CDS.692 or ERR1022469.contigs.RAST.CDS.1246 or ERR1022469.contigs.RAST.CDS.774 or ERR1022469.contigs.RAST.CDS.69 or ERR1022469.contigs.RAST.CDS.766) or (ERR1022469.contigs.RAST.CDS.1244 or ERR1022469.contigs.RAST.CDS.67 or ERR1022469.contigs.RAST.CDS.764 or ERR1022469.contigs.RAST.CDS.690) or (ERR1022469.contigs.RAST.CDS.1245 or ERR1022469.contigs.RAST.CDS.773 or ERR1022469.contigs.RAST.CDS.765 or ERR1022469.contigs.RAST.CDS.691 or ERR1022469.contigs.RAST.CDS.68) or (ERR1022469.contigs.RAST.CDS.1242 or ERR1022469.contigs.RAST.CDS.5172 or ERR1022469.contigs.RAST.CDS.772 or ERR1022469.contigs.RAST.CDS.65 or ERR1022469.contigs.RAST.CDS.767 or ERR1022469.contigs.RAST.CDS.4512 or ERR1022469.contigs.RAST.CDS.688)
   MetaNetX MNXR66729

70. Transport of Glycylleucine by the Apical Pept1 Amino Acid Transporters
   Glycylleucine [extracellular space] + H+ [extracellular space] -> Glycylleucine [cytosol] + H+ [cytosol]
   Genes: (ERR1022469.contigs.RAST.CDS.766 or ERR1022469.contigs.RAST.CDS.774 or ERR1022469.contigs.RAST.CDS.1246 or ERR1022469.contigs.RAST.CDS.69 or ERR1022469.contigs.RAST.CDS.692) or (ERR1022469.contigs.RAST.CDS.67 or ERR1022469.contigs.RAST.CDS.764 or ERR1022469.contigs.RAST.CDS.1244 or ERR1022469.contigs.RAST.CDS.690) or (ERR1022469.contigs.RAST.CDS.773 or ERR1022469.contigs.RAST.CDS.1245 or ERR1022469.contigs.RAST.CDS.765 or ERR1022469.contigs.RAST.CDS.68 or ERR1022469.contigs.RAST.CDS.691) or (ERR1022469.contigs.RAST.CDS.688 or ERR1022469.contigs.RAST.CDS.4512 or ERR1022469.contigs.RAST.CDS.65 or ERR1022469.contigs.RAST.CDS.767 or ERR1022469.contigs.RAST.CDS.772 or ERR1022469.contigs.RAST.CDS.5172 or ERR1022469.contigs.RAST.CDS.1242)
   MetaNetX MNXR100350

71. Glycyl-L-methionine transport via ABC system
   ATP [cytosol] + Glycyl-L-methionine [extracellular space] + H2O [cytosol] -> ADP [cytosol] + Glycyl-L-methionine [cytosol] + H+ [cytosol] + phosphate [cytosol]
   Genes: (ERR1022469.contigs.RAST.CDS.1246 or ERR1022469.contigs.RAST.CDS.774 or ERR1022469.contigs.RAST.CDS.69 or ERR1022469.contigs.RAST.CDS.766 or ERR1022469.contigs.RAST.CDS.692) or (ERR1022469.contigs.RAST.CDS.1244 or ERR1022469.contigs.RAST.CDS.764 or ERR1022469.contigs.RAST.CDS.67 or ERR1022469.contigs.RAST.CDS.690) or (ERR1022469.contigs.RAST.CDS.773 or ERR1022469.contigs.RAST.CDS.1245 or ERR1022469.contigs.RAST.CDS.765 or ERR1022469.contigs.RAST.CDS.68 or ERR1022469.contigs.RAST.CDS.691) or (ERR1022469.contigs.RAST.CDS.772 or ERR1022469.contigs.RAST.CDS.1242 or ERR1022469.contigs.RAST.CDS.5172 or ERR1022469.contigs.RAST.CDS.688 or ERR1022469.contigs.RAST.CDS.65 or ERR1022469.contigs.RAST.CDS.767 or ERR1022469.contigs.RAST.CDS.4512)
   MetaNetX MNXR66730

Subsystem: Transport, extracellular